Organism: Nocardioides albus. Proteins placed by automatic annotation (unreviewed entries).

Sub-pathway: L-kynurenine from L-tryptophan
Step 1 of 2: tryptophan 2,3-dioxygenase (EC 1.13.11.11). Genes: kynA (FHS12_003293, A0A7W5F9R5)
  L-tryptophan + O2 = N-formyl-L-kynurenine [RHEA:24536]
Step 2 of 2: arylformamidase (EC 3.5.1.9). Genes: kynB (FHS12_003291, A0A7W5F9I6)
  N-formyl-L-kynurenine + H2O = L-kynurenine + formate + H(+) [RHEA:13009]

Pathway: L-tryptophan degradation via kynurenine pathway (amino-acid degradation) in Nocardioides albus.
